Monobactam biosynthesis - Histoplasma mississippiense
KEGG pathway aje00261
Organism: Histoplasma mississippiense (Eukaryotes > Fungi > Ascomycetes > Eurotiomycetes)
The steps and any description are KEGG's general ones. This genome's genes are matched to them by orthology.
Class: Metabolism > Biosynthesis of other secondary metabolites

Monobactams are beta-lactam antibiotics containing a monocyclic beta-lactam nucleus, which is structurally different from penicillin and cephalosporin core structures with another fused ring. This diagram shows biosynthesis of nocardicin A, a naturally occurring monobactam, via the pentapeptide formed by condensation of L-4-hydroxyphenylglycine (L-pHPG), L-arginine and L-serine. Other naturally occurring monobactams are also shown but the biosynthetic pathway is not yet fully characterized. Sulfazecin and other 3-aminomonobactamic acid derivatives are derived from serine or threonine, and tabtoxinine-beta-lactam is a phytotoxin. Aztreonam, a synthetic monobactam originally isolated as SQ 26,180 from Chromobacterium violaceum, is the first clinically used monobactam.

[Reactions]
- L-Aspartate => 4-Phospho-L-aspartate. ATP + L-Aspartate <=> ADP + 4-Phospho-L-aspartate (R00480, EC 2.7.2.4). Catalysed by aspartate kinase: HCAG_03101.
- Sulfate => Adenylyl sulfate. ATP + Sulfate <=> Diphosphate + Adenylyl sulfate (R00529, EC 2.7.7.4). Catalysed by sulfate adenylyltransferase: HCAG_01212.

[Other genes on the map]
- HCAG_02124: hypothetical protein [K00133; EC 1.2.1.11]

[Compounds on the reference map, across all species]
S-Adenosyl-L-methionine; Pyruvate; L-Aspartate; Sulfate; L-Arginine; L-Serine; L-Tyrosine; L-Threonine; Adenylyl sulfate; L-Aspartate 4-semialdehyde; Isonocardicin A; 3-(4-Hydroxyphenyl)pyruvate; Nocardicin E; Nocardicin A; 4-Phospho-L-aspartate; (S)-4-Hydroxymandelate; 4-Hydroxyphenylglyoxylate; 2,3,4,5-Tetrahydrodipicolinate; N-Acetyl-L-2-amino-6-oxopimelate; L-4-Hydroxyphenylglycine; SQ 26180; Nocardicin C; Isonocardicin C; Nocardicin G; (2S,4S)-4-Hydroxy-2,3,4,5-tetrahydrodipicolinate; C20911; C20912; C20913; C20914; C20915; C20916; Tabtoxin; Tabtoxinine-beta-lactam; Isotabtoxin; Tabtoxinine-delta-lactam; N1-Acetyl-tabtoxinine-beta-lactam; Sulfazecin; MM 42842; 3alpha-Hydroxy-3-aminoacylmonobactamic acid

[Related pathways]
- Alanine, aspartate and glutamate metabolism; Glycine, serine and threonine metabolism; Lysine biosynthesis; Phenylalanine, tyrosine and tryptophan biosynthesis
